# Two-component system - Corynebacterium belfantii
KEGG pathway cbel02020
Organism: Corynebacterium belfantii (Prokaryotes > Bacteria > Actinomycetota > Corynebacterium)
The steps and any description are KEGG's general ones. This genome's genes are matched to them by orthology.
Class: Environmental Information Processing > Signal transduction

## Interactions and regulation (reference wiring, genes placed by orthology)
* Key: -> activation, -| inhibition, => induced expression, =| repressed expression, --- binding, -+- dissociation, ..> indirect effect, -/- lost interaction, ... state change.
* Orthophosphate is linked to ABMV07_01890 [senX3] (relation type not given)
* ABMV07_01890 [senX3] -> ABMV07_01895 [regX3] (phosphorylation)
* ABMV07_01895 [regX3] => pstS; ABMV07_01890 [senX3]
* ABMV07_04740 [mprB] -> ABMV07_04735 [mprA] (phosphorylation)
* ABMV07_04735 [mprA] => ABMV07_04745 [pepD]
* mtrB -> mtrA (phosphorylation)
* mtrA => dnaA
* ABMV07_08635 [glnD] -> ABMV07_08640 [glnB]

## Genes
* ABMV07_01890: ATP-binding protein [K07768; EC 2.7.13.3]
* ABMV07_01895: response regulator transcription factor [K07776]
* pstS (ABMV07_11010): (GenBank) phosphate ABC transporter substrate-binding protein PstS [K02040]
* ABMV07_07275: heme A synthase [K02259; EC 1.17.99.9]
* ABMV07_04740: HAMP domain-containing sensor histidine kinase [K07653; EC 2.7.13.3]
* ABMV07_04735: response regulator transcription factor [K07669]
* ABMV07_04745: trypsin-like peptidase domain-containing protein [K08372; EC 3.4.21.-]
* mtrB (ABMV07_03515): (GenBank) MtrAB system histidine kinase MtrB [K07654; EC 2.7.13.3]
* mtrA (ABMV07_03510): (GenBank) MtrAB system response regulator MtrA [K07670]
* dnaA (ABMV07_00005): (GenBank) chromosomal replication initiator protein DnaA [K02313]
* ABMV07_00310: ABC transporter ATP-binding protein [K20490]
* ABMV07_00305: hypothetical protein [K20491]
* uhpT (ABMV07_12990): (GenBank) hexose-6-phosphate:phosphate antiporter [K07784]
* ABMV07_01470: TadA family conjugal transfer-associated ATPase [K02283; EC 7.4.2.8]
* ABMV07_01475: type II secretion system F family protein [K12510]
* ABMV07_08635: [protein-PII] uridylyltransferase [K00990; EC 2.7.7.59]
* ABMV07_08640: P-II family nitrogen regulator [K04751]
* glnA (ABMV07_09180): (GenBank) type I glutamate--ammonia ligase [K01915; EC 6.3.1.2]
* ABMV07_09280: glutamine synthetase family protein [K01915; EC 6.3.1.2]
* ABMV07_03405: hydrogenase small subunit [K06282; EC 1.12.99.6]
* ABMV07_03410: nickel-dependent hydrogenase large subunit [K06281; EC 1.12.99.6]
* ABMV07_10010: TRAP transporter large permease subunit [K11690]
* glxR (ABMV07_01420): (GenBank) CRP-like cAMP-activated global transcriptional regulator GlxR [K10914]
* ABMV07_10955: cytochrome ubiquinol oxidase subunit I [K00425; EC 7.1.1.7]
* cydB (ABMV07_10960): (GenBank) cytochrome d ubiquinol oxidase subunit II [K00426; EC 7.1.1.7]
* ABMV07_09350: low molecular weight protein-tyrosine-phosphatase [K25307; EC 3.1.3.48]
